EMBL GEMs Roseovarius nubinhibens ISM: Nitrogen metabolism
Organism: Roseovarius nubinhibens ISM
9 reactions and 9 genes.
The model file names no subsystems; reactions are grouped by the subsystem or pathway that their identifiers have in BiGG, VMH, KEGG or MetaCyc, so a group may be only a fragment of its pathway.

1. Agmatine deaminase, EC 3.5.3.12
   Agmatine + H2O => H+ + Ammonium + N-Carbamoylputrescine  (cytosol)
   Genes: WP_009812990.1

2. N-carbamoylputrescine amidohydrolase
   2 H+ + 2 H2O + N-Carbamoylputrescine => Bicarbonate + Ammonium + Putrescine  (cytosol)
   Genes: WP_009812911.1

3. Allantoinase, EC 3.5.2.5
   Allantoin + H2O => Allantoate + H+  (cytosol)
   Genes: WP_009812628.1 or WP_040618455.1

4. L-glutamate ferredoxin oxidoreductase, EC 1.4.7.1
   2-Oxoglutarate + L-Glutamine + 2 H+ + 2 Reduced ferredoxin => 2 L-Glutamate + 2 Oxidized ferredoxin  (cytosol)
   Genes: WP_009813244.1

5. GLYCL 2, EC 2.1.2.10
   CO2 + 5,10-Methylenetetrahydrofolate + Nicotinamide adenine dinucleotide - reduced + Ammonium => Glycine + Nicotinamide adenine dinucleotide + 5,6,7,8-Tetrahydrofolate  (cytosol)
   Genes: WP_009812902.1 or WP_009813171.1 or WP_009814124.1

6. Carboxylic acid dissociation
   CO2 + H2O <=> Carbonic acid  (cytosol)
   Genes: WP_009812497.1

7. Nitrate reductase (Menaquinol-8) (periplasm), EC 1.7.99.4
   Menaquinol 8 [cytosol] + Nitrate [periplasm] => Menaquinone 8 [cytosol] + H2O [periplasm] + Nitrite [periplasm]

8. Nitrite Reductase (Menaquinole-8, periplasm)
   3 Menaquinol 8 [cytosol] + 2 H+ [periplasm] + Nitrite [periplasm] => 3 Menaquinone 8 [cytosol] + 2 H2O [periplasm] + Ammonium [periplasm]

9. Ureidoglycolate hydrolase, EC 3.5.3.19
   2 H+ + H2O + (-)-Ureidoglycolate => CO2 + Glyoxylate + 2 Ammonium  (cytosol)